Organism: Brassica oleracea
Source: MapMan bin assignment (PLAZA 5.0)

Genes assigned to this bin (8):
BolC6t38057H, BolC6t40440H, BolC9t59393H, BolC2t06446H, BolC3t20709H, BolC5t31332H, BolC7t45688H, BolC3t19671H

MapMan bin: Nucleotide metabolism > purines > salvage pathway > adenine phosphoribosyltransferase
Identifier: 6.1.3.1
Parent bin: Nucleotide metabolism > purines > salvage pathway
